Organism: Citrus clementina
Source: MapMan bin assignment (PLAZA 5.0)

Subunit gamma (2):
- LOC18050746 (ATP synthase gamma chain, chloroplastic)
- LOC18055418 (ATP synthase gamma chain 1, chloroplastic)

Subunit delta (1):
- LOC18041192 (ATP synthase subunit delta, chloroplastic)

MapMan bin: Photosynthesis > photophosphorylation > ATP synthase complex > peripheral CF1 subcomplex
Identifier: 1.1.9.2
Parent bin: Photosynthesis > photophosphorylation > ATP synthase complex
Child terms with annotated genes: Photosynthesis > photophosphorylation > ATP synthase complex > peripheral CF1 subcomplex > subunit gamma (2); Photosynthesis > photophosphorylation > ATP synthase complex > peripheral CF1 subcomplex > subunit delta (1)
